Organism: Aspergillus clavatus NRRL 1. Proteins placed by automatic annotation (unreviewed entries).

Sub-pathway: myo-inositol from D-glucose 6-phosphate
Step 1 of 2: inositol-3-phosphate synthase (EC 5.5.1.4). Genes: ACLA_094340 (A1CFT5)
  D-glucose 6-phosphate = 1D-myo-inositol 3-phosphate [RHEA:10716]
Step 2 of 2: inositol-phosphate phosphatase (EC 3.1.3.25). Genes: ACLA_060550 (A1CC43), ACLA_024040 (A1CPW8)
  a myo-inositol phosphate + H2O = myo-inositol + phosphate [RHEA:24056]

Pathway: myo-inositol biosynthesis (polyol metabolism) in Aspergillus clavatus NRRL 1.
